Pathway: Mismatch repair - Abyssalbus ytuae
KEGG pathway fbm03430
Organism: Abyssalbus ytuae (Prokaryotes > Bacteria > Bacteroidota > Abyssalbus)
The steps and any description are KEGG's general ones. This genome's genes are matched to them by orthology.
Class: Genetic Information Processing > Replication and repair

## Genes
* mutS (MQE35_06405): DNA mismatch repair protein MutS [K03555]
* MQE35_17140: DNA mismatch repair protein MutS [K07456]
* mutL (MQE35_14310): DNA mismatch repair endonuclease MutL [K03572]
* MQE35_16540: UvrD-helicase domain-containing protein [K03657; EC 5.6.2.4]
* recJ (MQE35_08225): single-stranded-DNA-specific exonuclease RecJ [K07462; EC 3.1.-.-]
* ssb (MQE35_10155): single-stranded DNA-binding protein [K03111]
* ssb (MQE35_10815): single-stranded DNA-binding protein [K03111]
* dnaE (MQE35_10495): DNA polymerase III subunit alpha [K02337; EC 2.7.7.7]
* dnaN (MQE35_00885): DNA polymerase III subunit beta [K02338; EC 2.7.7.7]
* dnaX (MQE35_16025): DNA polymerase III subunit gamma/tau [K02343; EC 2.7.7.7]
* holA (MQE35_16570): DNA polymerase III subunit delta [K02340; EC 2.7.7.7]
* MQE35_08865: DNA polymerase III subunit delta' [K02341; EC 2.7.7.7]
* MQE35_14700: 3'-5' exonuclease [K02342; EC 2.7.7.7]
* MQE35_15420: 3'-5' exonuclease [K02342; EC 2.7.7.7]
* MQE35_18175: GIY-YIG nuclease family protein [K02342; EC 2.7.7.7]
* ligA (MQE35_18335): NAD-dependent DNA ligase LigA [K01972; EC 6.5.1.2]
